L-isoleucine biosynthesis in Streptomyces cellostaticus

Class: Amino-acid biosynthesis. Proteins placed by automatic annotation (unreviewed entries).

Sub-pathway: 2-oxobutanoate from pyruvate
Step 1 of 3: (R)-citramalate synthase (EC 2.3.3.21). Genes: AQI88_29050 (A0A101NGR2)
  pyruvate + acetyl-CoA + H2O = (3R)-citramalate + CoA + H(+) [RHEA:19045]

Sub-pathway: L-isoleucine from 2-oxobutanoate
Step 1 of 4: acetolactate synthase (EC 2.2.1.6). Genes: AQI88_36760 (A0A101NE36), AQI88_36755 (A0A101NE82)
  2 pyruvate + H(+) = (2S)-2-acetolactate + CO2 [RHEA:25249]
Step 2 of 4: ketol-acid reductoisomerase (NADP(+)) (EC 1.1.1.86); ketol-acid reductoisomerase [NAD(P)(+)] (EC 1.1.1.383). Genes: ilvC (AQI88_36765, A0A101NE86)
  (2R)-2,3-dihydroxy-3-methylbutanoate + NADP(+) = (2S)-2-acetolactate + NADPH + H(+) [RHEA:22068]
  (2R,3R)-2,3-dihydroxy-3-methylpentanoate + NADP(+) = (S)-2-ethyl-2-hydroxy-3-oxobutanoate + NADPH + H(+) [RHEA:13493]
Step 3 of 4: dihydroxy-acid dehydratase (EC 4.2.1.9). Genes: ilvD (AQI88_33260, A0A101NFM5)
  (2R)-2,3-dihydroxy-3-methylbutanoate = 3-methyl-2-oxobutanoate + H2O [RHEA:24809]
  (2R,3R)-2,3-dihydroxy-3-methylpentanoate = (S)-3-methyl-2-oxopentanoate + H2O [RHEA:27694]
Step 4 of 4: branched-chain-amino-acid transaminase (EC 2.6.1.42). Genes: AQI88_29020 (A0A101NGX0)
  L-leucine + 2-oxoglutarate = 4-methyl-2-oxopentanoate + L-glutamate [RHEA:18321]
  L-valine + 2-oxoglutarate = 3-methyl-2-oxobutanoate + L-glutamate [RHEA:24813]
  L-isoleucine + 2-oxoglutarate = (S)-3-methyl-2-oxopentanoate + L-glutamate [RHEA:24801]
